MapMan bin: RNA processing > messenger ribonucleoparticle (mRNP) export > TREX/THO mRNP trafficking complex > THO subcomplex > component THOC7
Species: Erigeron canadensis
Database: MapMan bin assignment (PLAZA 5.0)
Identifier: 16.10.1.1.6
Parent bin: RNA processing > messenger ribonucleoparticle (mRNP) export > TREX/THO mRNP trafficking complex > THO subcomplex

Genes assigned to this bin (1):
- ECA240G0118
